1-deoxy-D-xylulose 5-phosphate biosynthesis in Komagataeibacter sucrofermentans

Class: Metabolic intermediate biosynthesis. Proteins placed by automatic annotation (unreviewed entries).

Other members. Genes: dxs (CFR77_15565, A0A318QWU5)
